Organism: Marinococcus halophilus. Proteins placed by automatic annotation (unreviewed entries).

Member: cytochrome-c oxidase (EC 7.1.1.9). Genes: qoxB (MHA01_04820, A0A510Y4V9)
  4 Fe(II)-[cytochrome c] + O2 + 8 H(+)(in) = 4 Fe(III)-[cytochrome c] + 2 H2O + 4 H(+)(out) [RHEA:11436]
  2 a quinol + O2 = 2 a quinone + 2 H2O [RHEA:55376]

Pathway: oxidative phosphorylation (energy metabolism) in Marinococcus halophilus.
